Organism: Rattus norvegicus

Receptors in cell-cell communication lists:
- [this ligand]: listed by ConnectomeDB2025; inferred from the human pair; PMID 25171406

Ligand: Pcdhb10